L-isoleucine biosynthesis in Raineya orbicola

Class: Amino-acid biosynthesis. Proteins placed by automatic annotation (unreviewed entries).

Sub-pathway: L-isoleucine from 2-oxobutanoate
Step 4 of 4: branched-chain-amino-acid transaminase (EC 2.6.1.42). Genes: Rain11_1327 (A0A2N3IH61)
  L-leucine + 2-oxoglutarate = 4-methyl-2-oxopentanoate + L-glutamate [RHEA:18321]
  L-valine + 2-oxoglutarate = 3-methyl-2-oxobutanoate + L-glutamate [RHEA:24813]
  L-isoleucine + 2-oxoglutarate = (S)-3-methyl-2-oxopentanoate + L-glutamate [RHEA:24801]
